transport > misc;protein > targeting > secretory pathway > unspecified;DNA
Chlamydomonas reinhardtii, MapMan bin assignment (MapMan 3, JGI v5.5)

Parent bin: transport > misc;protein > targeting > secretory pathway
Child terms with annotated genes: transport > misc;protein > targeting > secretory pathway > unspecified;DNA > unspecified (5)

transport > misc;protein > targeting > secretory pathway > unspecified;DNA > unspecified (5):
CHLRE_12g527050v5, CHLRE_02g141950v5, CHLRE_10g444250v5, CHLRE_02g147800v5, CHLRE_17g703200v5
